One subsystem of EMBL GEMs Pseudoalteromonas shioyasakiensis JCM 18891, a genome-scale metabolic model of Pseudoalteromonas shioyasakiensis JCM 18891: 27 reactions and 19 genes.
The model file names no subsystems; reactions are grouped by the subsystem or pathway that their identifiers have in BiGG, VMH, KEGG or MetaCyc, so a group may be only a fragment of its pathway.

reaction | equation | compartment | EC | gene rule | PMID
D-alanine-D-alanine dipeptidase | D-Alanyl-D-alanine + H2O -> 2 D-Alanine | cytosol | 3.4.13.22 | PASHI_RS09570 [WP_062565420_1] | -
Murein D,D-endopeptidase (murein4px4px4p) (periplasm) | H2O + Three disacharide linked murein units (tetrapeptide crosslinked tetrapeptide (A2pm->D-ala) & tetrapeptide corsslinked tetrapeptide (A2pm->D-ala)) (middle of chain) -> Three disacharide linked murein units (tetrapeptide crosslinked tetrapeptide (A2pm->D-ala), one uncrosslinked tetrapaptide) (middle of chain) | periplasm | - | - | -
Murein lytic transglycosylase (murein4px4p4p) (periplasm) | Three disacharide linked murein units (tetrapeptide crosslinked tetrapeptide (A2pm->D-ala), one uncrosslinked tetrapaptide) (middle of chain) -> N-Acetyl-D-glucosamine(anhydrous)N-Acetylmuramyl-tetrapeptide + Two disacharide linked murein units, tetrapeptide corsslinked tetrapeptide (A2pm->D-ala) (middle of chain) | periplasm | - | PASHI_RS03505 [WP_054563767_1] or PASHI_RS10930 [WP_062565624_1] or PASHI_RS15150 [WP_062566212_1] or mltF [WP_062566442_1] or WP_082665551.1 | -
N-Acetyl-D-glucosamine(anhydrous)N-Acetylmuramyl-tetrapeptide amidase (periplasm) | N-Acetyl-D-glucosamine(anhydrous)N-Acetylmuramyl-tetrapeptide + H2O -> L-alanine-D-glutamate-meso-2,6-diaminoheptanedioate-D-alanine + N-Acetyl-D-glucosamine(anhydrous)N-Acetylmuramic acid | periplasm | - | WP_062566642.1 | -
GlcNAc-anhMurNAc transport in via proton symport (periplasm) | N-Acetyl-D-glucosamine(anhydrous)N-Acetylmuramic acid [periplasm] + H+ [periplasm] -> N-Acetyl-D-glucosamine(anhydrous)N-Acetylmuramic acid [cytosol] + H+ [cytosol] | several | - | PASHI_RS19070 [WP_054562309_1] | -
N-Acetyl-D-glucosamine(anhydrous)N-Acetylmuramyl beta -1,4-N-acetylglucosaminidase | N-Acetyl-D-glucosamine(anhydrous)N-Acetylmuramic acid + H2O -> N-Acetyl-D-glucosamine + 1,6-anhydrous-N-Acetylmuramate | cytosol | - | - | -
N-acetylglucosamine kinase | N-Acetyl-D-glucosamine + ATP -> N-Acetyl-D-glucosamine 6-phosphate + ADP + H+ | cytosol | 2.7.1.59 | PASHI_RS17465 [WP_062566508_1] | -
1,6-anhydrous-N-Acetylmuramate kinase | 1,6-anhydrous-N-Acetylmuramate + ATP + H2O -> N-acetylmuramate 6-phosphate + ADP + H+ | cytosol | - | PASHI_RS04425 [WP_062564718_1] | -
GlcNAc-anhMurNAc tetrapeptide transport in via proton symport (periplasm) | N-Acetyl-D-glucosamine(anhydrous)N-Acetylmuramyl-tetrapeptide [periplasm] + H+ [periplasm] -> N-Acetyl-D-glucosamine(anhydrous)N-Acetylmuramyl-tetrapeptide [cytosol] + H+ [cytosol] | several | - | PASHI_RS19070 [WP_054562309_1] | -
N-Acetyl-D-glucosamine(anhydrous)N-Acetylmuramyl-tetrapeptide amidase | N-Acetyl-D-glucosamine(anhydrous)N-Acetylmuramyl-tetrapeptide + H2O -> L-alanine-D-glutamate-meso-2,6-diaminoheptanedioate-D-alanine + N-Acetyl-D-glucosamine(anhydrous)N-Acetylmuramic acid | cytosol | - | ampD [WP_062566174_1] | -
Tetrapeptide L,D-carboxypeptidase | L-alanine-D-glutamate-meso-2,6-diaminoheptanedioate-D-alanine + H2O -> L-alanine-D-glutamate-meso-2,6-diaminoheptanedioate + D-Alanine | cytosol | - | WP_062564768.1 | -
UDP-N-acetylmuramate:L-alanyl-gamma-D-glutamyl-meso-diaminopimelate ligase | L-alanine-D-glutamate-meso-2,6-diaminoheptanedioate + ATP + UDP-N-acetylmuramate -> ADP + H+ + Phosphate + UDP-N-acetylmuramoyl-L-alanyl-D-gamma-glutamyl-meso-2,6-diaminopimelate | cytosol | - | mpl [WP_062566422_1] | -
UDP-N-acetylmuramate:L-alanyl-gamma-D-glutamyl-meso-diaminopimelate-D-alanine ligase | L-alanine-D-glutamate-meso-2,6-diaminoheptanedioate-D-alanine + ATP + UDP-N-acetylmuramate -> ADP + H+ + Phosphate + UDP-N-acetylmuramoyl-L-alanyl-D-gamma-glutamyl-meso-2,6-diaminopimelate-D-alanine | cytosol | - | mpl [WP_062566422_1] | -
UDP-N-acetylmuramoyl-L-alanyl-D-gamma-glutamyl-meso-2,6-diaminopimelate-D-alanine L,D-carboxypeptidase | H2O + UDP-N-acetylmuramoyl-L-alanyl-D-gamma-glutamyl-meso-2,6-diaminopimelate-D-alanine -> D-Alanine + UDP-N-acetylmuramoyl-L-alanyl-D-gamma-glutamyl-meso-2,6-diaminopimelate | cytosol | - | WP_062564768.1 | -
N-Acetyl-D-glucosamine(anhydrous)N-Acetylmuramyl-tetrapeptide L,D-carboxypeptidase | N-Acetyl-D-glucosamine(anhydrous)N-Acetylmuramyl-tetrapeptide + H2O -> D-Alanine + N-Acetyl-D-glucosamine(anhydrous)N-Acetylmuramyl-tripeptide | cytosol | - | WP_062564768.1 | -
N-Acetyl-D-glucosamine(anhydrous)N-Acetylmuramyl-tripeptide amidase | N-Acetyl-D-glucosamine(anhydrous)N-Acetylmuramyl-tripeptide + H2O -> L-alanine-D-glutamate-meso-2,6-diaminoheptanedioate + N-Acetyl-D-glucosamine(anhydrous)N-Acetylmuramic acid | cytosol | - | ampD [WP_062566174_1] | -
N-Acetyl-D-glucosamine(anhydrous)N-Acetylmuramyl-tetrapeptide beta -1,4-N-acetylglucosaminidase | N-Acetyl-D-glucosamine(anhydrous)N-Acetylmuramyl-tetrapeptide + H2O -> N-Acetyl-D-glucosamine + 1,6-anhydrous-N-Acetylmuramyl-tetrapeptide | cytosol | - | - | -
Anhydrous-N-Acetylmuramyl-tetrapeptide amidase | 1,6-anhydrous-N-Acetylmuramyl-tetrapeptide + H2O -> L-alanine-D-glutamate-meso-2,6-diaminoheptanedioate-D-alanine + 1,6-anhydrous-N-Acetylmuramate | cytosol | - | ampD [WP_062566174_1] | -
Anhydrous-N-Acetylmuramyl-tetrapeptide L,D-carboxypeptidase | 1,6-anhydrous-N-Acetylmuramyl-tetrapeptide + H2O -> D-Alanine + 1,6-anhydrous-N-Acetylmuramyl-tripeptide | cytosol | - | WP_062564768.1 | -
Anhydrous-N-Acetylmuramyl-tripeptide amidase | 1,6-anhydrous-N-Acetylmuramyl-tripeptide + H2O -> L-alanine-D-glutamate-meso-2,6-diaminoheptanedioate + 1,6-anhydrous-N-Acetylmuramate | cytosol | - | ampD [WP_062566174_1] | -
Murein D,D-endopeptidase (murein4px4p) (periplasm) | H2O + Two disacharide linked murein units, tetrapeptide corsslinked tetrapeptide (A2pm->D-ala) (middle of chain) -> Two linked disacharide tetrapeptide murein units (uncrosslinked, middle of chain) | periplasm | - | - | -
Murein lytic transglycosylase (murein4p4p) (periplasm) | Two linked disacharide tetrapeptide murein units (uncrosslinked, middle of chain) -> 2 N-Acetyl-D-glucosamine(anhydrous)N-Acetylmuramyl-tetrapeptide | periplasm | - | PASHI_RS03505 [WP_054563767_1] or PASHI_RS10930 [WP_062565624_1] or PASHI_RS15150 [WP_062566212_1] or mltF [WP_062566442_1] or WP_082665551.1 | -
Murein L,D-endopeptidase (murein5px3p) (periplasm) | H2O + Two disacharide linked murein units, pentapeptide corsslinked tripeptide (A2pm->A2pm) (middle of chain) -> Two linked disacharide pentapeptide and tripeptide murein units (uncrosslinked, middle of chain) | periplasm | - | PASHI_RS03180 [WP_054561706_1] or PASHI_RS00775 [WP_054561943_1] or PASHI_RS02020 [WP_062564413_1] or PASHI_RS05760 [WP_062564881_1] or sppA [WP_062565310_1] or PASHI_RS15005 [WP_062566185_1] | -
Murein lytic transglycosylase (murein4p3p) (periplasm) | Two linked disacharide tetrapeptide and tripeptide murein units (uncrosslinked, middle of chain) -> N-Acetyl-D-glucosamine(anhydrous)N-Acetylmuramyl-tripeptide + N-Acetyl-D-glucosamine(anhydrous)N-Acetylmuramyl-tetrapeptide | periplasm | - | PASHI_RS03505 [WP_054563767_1] or PASHI_RS10930 [WP_062565624_1] or PASHI_RS15150 [WP_062566212_1] or mltF [WP_062566442_1] or WP_082665551.1 | -
N-Acetyl-D-glucosamine(anhydrous)N-Acetylmuramyl-tripeptide amidase (periplasm) | N-Acetyl-D-glucosamine(anhydrous)N-Acetylmuramyl-tripeptide + H2O -> L-alanine-D-glutamate-meso-2,6-diaminoheptanedioate + N-Acetyl-D-glucosamine(anhydrous)N-Acetylmuramic acid | periplasm | - | WP_062566642.1 | -
GlcNAc-anhMurNAc tripeptide transport in via proton symport (periplasm) | N-Acetyl-D-glucosamine(anhydrous)N-Acetylmuramyl-tripeptide [periplasm] + H+ [periplasm] -> N-Acetyl-D-glucosamine(anhydrous)N-Acetylmuramyl-tripeptide [cytosol] + H+ [cytosol] | several | - | PASHI_RS19070 [WP_054562309_1] | -
Murein lytic transglycosylase (murein3p3p) (periplasm) | Two linked disacharide tripeptide murein units (uncrosslinked, middle of chain) -> 2 N-Acetyl-D-glucosamine(anhydrous)N-Acetylmuramyl-tripeptide | periplasm | - | PASHI_RS03505 [WP_054563767_1] or PASHI_RS10930 [WP_062565624_1] or PASHI_RS15150 [WP_062566212_1] or mltF [WP_062566442_1] or WP_082665551.1 | -

Subsystem: Murein Recycling